L-proline degradation into L-glutamate in Jeotgalicoccus saudimassiliensis

Class: Amino-acid degradation. Proteins placed by automatic annotation (unreviewed entries).

Sub-pathway: L-glutamate from L-proline
Step 1 of 2: proline dehydrogenase (EC 1.5.5.2). Genes: fadM (BN1048_01154, A0A078M3U8)
  L-proline + a quinone = (S)-1-pyrroline-5-carboxylate + a quinol + H(+) [RHEA:23784]
